# Steroid degradation - Staphylococcus edaphicus
KEGG pathway seda00984
Organism: Staphylococcus edaphicus (Prokaryotes > Bacteria > Bacilli > Staphylococcus)
Derived from the reference map by orthology, which does not show that the pathway is active here.
Class: Metabolism > Xenobiotics biodegradation and metabolism

[Reactions]
3-[(3aS,4S,5R,7aS)-5-Hydroxy-7a-methyl-1-oxooctahydro-1H-inden-4-yl]-3-oxopropanoyl-CoA => Acetyl-CoA + (3aS,4S,5R,7aS)-5-Hydroxy-7a-methyl-1-oxooctahydro-1H-indene-4-carboxyl-CoA. 3-[(3aS,4S,5R,7aS)-5-Hydroxy-7a-methyl-1-oxooctahydro-1H-inden-4-yl]-3-oxopropanoyl-CoA + CoA <=> (3aS,4S,5R,7aS)-5-Hydroxy-7a-methyl-1-oxooctahydro-1H-indene-4-carboxyl-CoA + Acetyl-CoA (R13479, EC 2.3.1.16). Catalysed by acetyl-CoA acyltransferase: MNY58_13330.
9-Carboxy-6-methyl-3,7-dioxononanoyl-CoA => Acetyl-CoA + 7-Carboxy-4-methyl-5-oxoheptanoyl-CoA. 9-Carboxy-6-methyl-3,7-dioxononanoyl-CoA + CoA <=> 7-Carboxy-4-methyl-5-oxoheptanoyl-CoA + Acetyl-CoA (R13483, EC 2.3.1.16). Catalysed by acetyl-CoA acyltransferase: MNY58_13330.
3,24-Dioxocholest-4-en-26-oyl-CoA => Propanoyl-CoA + 3-Oxochol-4-en-24-oyl-CoA. 3,24-Dioxocholest-4-en-26-oyl-CoA + CoA <=> 3-Oxochol-4-en-24-oyl-CoA + Propanoyl-CoA (R13467, EC 2.3.1.16). Catalysed by acetyl-CoA acyltransferase: MNY58_13330.
3,22-Dioxochol-4-en-24-oyl-CoA => Acetyl-CoA + 3-Oxopregnene-20-carboxyl-CoA. 3,22-Dioxochol-4-en-24-oyl-CoA + CoA <=> 3-Oxopregnene-20-carboxyl-CoA + Acetyl-CoA (R13471, EC 2.3.1.16). Catalysed by acetyl-CoA acyltransferase: MNY58_13330.
